CTP biosynthesis via salvage pathway in Deinococcus arboris

Class: Pyrimidine metabolism. Proteins placed by automatic annotation (unreviewed entries).

Sub-pathway: CTP from cytidine
Step 1 of 3: uridine/cytidine kinase (EC 2.7.1.48). Genes: udk (GO986_19780, A0A7C9M8X8)
  uridine + ATP = UMP + ADP + H(+) [RHEA:16825]
  cytidine + ATP = CMP + ADP + H(+) [RHEA:24674]
